Organism: Rouxiella badensis. Proteins placed by automatic annotation (unreviewed entries).

Sub-pathway: spermidine from putrescine
Step 1 of 1: spermidine synthase (EC 2.5.1.16). Genes: speE (BS640_02015, A0A1X0WKE7)
  S-adenosyl 3-(methylsulfanyl)propylamine + putrescine = S-methyl-5'-thioadenosine + spermidine + H(+) [RHEA:12721]

Pathway: spermidine biosynthesis (amine and polyamine biosynthesis) in Rouxiella badensis.
